GDP-alpha-D-mannose biosynthesis in Acinonyx jubatus

Class: Nucleotide-sugar biosynthesis. Proteins placed by automatic annotation (unreviewed entries).

Sub-pathway: alpha-D-mannose 1-phosphate from D-fructose 6-phosphate
Step 1 of 2: mannose-6-phosphate isomerase (EC 5.3.1.8). Genes: MPI (A0A6J0A046)
  D-mannose 6-phosphate = D-fructose 6-phosphate [RHEA:12356]
Step 2 of 2: phosphomannomutase (EC 5.4.2.8). Genes: PMM2 (A0A6I9ZPH3), PMM1 (A0A6J2A9B9)
  alpha-D-mannose 1-phosphate = D-mannose 6-phosphate [RHEA:11140]
